RNA biosynthesis > transcriptional regulation > B3  transcription factor superfamily > transcription factor (REM)
Arabidopsis thaliana, MapMan bin assignment (MapMan store resource 532)

Identifier: 15.5.5.2
Parent bin: RNA biosynthesis > transcriptional regulation > B3  transcription factor superfamily

Genes assigned to this bin (85):
- AT1G05615 (B3 domain protein (DUF313))
- AT1G05920 (B3 domain protein (DUF313))
- AT1G05930 (B3 domain protein (DUF313))
- AT1G08985 (AP2/B3-like transcriptional factor family protein)
- AT1G10455 (B3 DNA-binding domain protein)
- AT1G16640 (AP2/B3-like transcriptional factor family protein)
- AT1G20600 (AP2/B3-like transcriptional factor family protein)
- AT1G26680 (transcriptional factor B3 family protein)
- AT1G32030 (plant-specific B3-DNA-binding domain protein (DUF313))
- AT1G43171 (B3 domain protein)
- AT1G49475 (AP2/B3-like transcriptional factor family protein)
- AT1G50190 (Cysteine/Histidine-rich C1 domain family protein)
- AT1G50220 (B3 domain protein)
- AT1G51970 (B3 domain protein)
- AT1G78635 (B3 domain protein)
- AT1G78640 (B3 domain protein)
- AT2G13985 (transcriptional factor B3 family protein)
- AT2G16210 (Transcriptional factor B3 family protein)
- AT2G18810 (B3 domain protein (DUF313))
- AT2G21920 (F-box associated ubiquitination effector family protein)
- AT2G24645 (Transcriptional factor B3 family protein)
- AT2G24650 (B3 domain-containing protein REM13)
- AT2G24670 (B3 domain protein (DUF313))
- AT2G24680 (transcriptional factor B3 family protein)
- AT2G24681 (AP2/B3-like transcriptional factor family protein)
- AT2G24690 (Transcriptional factor B3 family protein)
- AT2G24696 (transcriptional factor B3 family protein)
- AT2G24700 (Transcriptional factor B3 family protein)
- AT2G27410 (B3 domain protein, putative (DUF313))
- AT2G31420 (B3 domain protein (DUF313))
- AT2G31460 (B3 domain protein, putative (DUF313))
- AT2G31720 (B3 domain protein (DUF313))
- AT2G32645 (B3 domain protein, putative (DUF313))
- AT2G32905 (B3 domain protein, putative (DUF313))
- AT2G33720 (AP2/B3-like transcriptional factor family protein)
- AT2G35310 (Transcriptional factor B3 family protein)
- AT3G06160 (AP2/B3-like transcriptional factor family protein)
- AT3G06220 (AP2/B3-like transcriptional factor family protein)
- AT3G18960 (AP2/B3-like transcriptional factor family protein)
- AT3G19184 (AP2/B3-like transcriptional factor family protein)
- AT3G24850 (B3 domain protein (DUF313))
- AT3G28853 (B3 DNA-binding domain protein)
- AT3G46770 (AP2/B3-like transcriptional factor family protein)
- AT3G49610 (B3 domain protein (DUF313))
- AT3G53310 (AP2/B3-like transcriptional factor family protein)
- AT4G01580 (AP2/B3-like transcriptional factor family protein)
- AT4G02870 (B3 domain protein)
- AT4G03160 (B3 domain protein)
- AT4G03170 (AP2/B3-like transcriptional factor family protein)
- AT4G05630 (B3 domain protein)
- AT4G12617 (B3 domain protein)
- AT4G31615 (Transcriptional factor B3 family protein)
- AT4G31620 (Transcriptional factor B3 family protein)
- AT4G31630 (Transcriptional factor B3 family protein)
- AT4G31640 (transcriptional factor B3 family protein)
- AT4G31650 (Transcriptional factor B3 family protein)
- AT4G31660 (AP2/B3-like transcriptional factor family protein)
- AT4G31680 (Transcriptional factor B3 family protein)
- AT4G31690 (transcriptional factor B3 family protein)
- AT4G33280 (AP2/B3-like transcriptional factor family protein)
- AT4G34400 (AP2/B3-like transcriptional factor family protein)
- AT5G09780 (Transcriptional factor B3 family protein)
- AT5G18090 (AP2/B3-like transcriptional factor family protein)
- AT5G24050 (plant-specific B3-DNA-binding domain protein (DUF313))
- AT5G25470 (AP2/B3-like transcriptional factor family protein)
- AT5G25475 (AP2/B3-like transcriptional factor family protein)
- AT5G26805 (B3 domain protein)
- AT5G32460 (Transcriptional factor B3 family protein)
- AT5G38490 (B3 domain protein (DUF313))
- AT5G38500 (B3 domain protein (DUF313))
- AT5G42700 (AP2/B3-like transcriptional factor family protein)
- AT5G46915 (transcriptional factor B3 family protein)
- AT5G54067 (B3 domain protein)
- AT5G57720 (AP2/B3-like transcriptional factor family protein)
- AT5G58280 (AP2/B3-like transcriptional factor family protein)
- AT5G60130 (AP2/B3-like transcriptional factor family protein)
- AT5G60140 (AP2/B3-like transcriptional factor family protein)
- AT5G60142 (AP2/B3-like transcriptional factor family protein)
- AT5G66980 (AP2/B3-like transcriptional factor family protein)
- MEE45 (Transcriptional factor B3 family protein)
- REM1 (Transcriptional factor B3 family protein)
- REM22 (AP2/B3-like transcriptional factor family protein)
- RTV1 (uncharacterized protein)
- VDD (VERDANDI)
- VRN1 (AP2/B3-like transcriptional factor family protein)
